Target: A6HJ39
Organism: Rattus norvegicus (translated from human by orthology)
Evidence: text mining, prediction, high-throughput screens or automatic expansion of pathway diagrams; not curated as such by hand
Identifier: A6HJ39

Text-mined or predicted regulation:
- A0A8I5ZWQ0 acts on A6HJ39 [Sparser; PMID 29779826, 30274245]
- Kng1 acts on A6HJ39 [Sparser; PMID 29779826, 30274245]
- A6J4J4 acts on A6HJ39 [REACH; PMID 29991493]
- A6JJR8 acts on A6HJ39 [NetworKIN; PMID 17570479]
- Cdk1 (Cyclin-dependent kinase 1) acts on A6HJ39 [NetworKIN; PMID 17570479]
- Cdk2 acts on A6HJ39 [NetworKIN; PMID 17570479]
- Csf1r acts on A6HJ39 [REACH; PMID 21049007]
- Gh1 (Somatotropin) acts on A6HJ39 [REACH; PMID 22570334]
- Igf1 (Insulin-like growth factor 1) acts on A6HJ39 [Sparser; PMID 27015560]
- Igf1r (Insulin-like growth factor 1 receptor) acts on A6HJ39 [NetworKIN; PMID 17570479]
- Lck acts on A6HJ39 [NetworKIN; PMID 17570479]
- Rps6ka3 acts on A6HJ39 [NetworKIN; PMID 17570479]
- Sp3 induces transcription of A6HJ39 [ExTRI; PMID 10618488]
- Transcription factors without a cited paper, each regulates transcription of A6HJ39: A0A0G2K7Q3, A0A8I5ZPH2, A0A8I6AMA1, Arid2, E2f6, Nfyb, Rfx1, Six5, Zhx2 [ReMap, DoRothEA confidence D]; A0A8I5ZMQ8, E2f4, Egr1, Esr1, Fos, Hnf4a, Tfap2c [PAZAR, DoRothEA confidence D]; Ep300 [ENCODE-distal]; Ets1 [PAZAR, ReMap, DoRothEA confidence B]; Mxi1 [ARACNe-GTEx, ReMap, DoRothEA confidence C]